Clusters of the STRING functional association network
Organism: Aegilops tauschii

Glycolysis: A0A452XXB8 (Pyruvate kinase); A0A452Y0Y1 (Pyruvate kinase); A0A452YB54 (Phosphoglycerate kinase); A0A452YF97 (Uncharacterized protein); A0A452Z3E2 (Uncharacterized protein); A0A452ZF97 (Phosphoglycerate kinase); PFK (ATP-dependent 6-phosphofructokinase); A0A453C4L5 (Glyceraldehyde-3-phosphate dehydrogenase); A0A453C930 (Uncharacterized protein); A0A453CKR1 (GRAS domain-containing protein); A0A453DG09 (Uncharacterized protein); A0A453DJ76 (Uncharacterized protein); A0A453DRY8 (Fructose-bisphosphate aldolase); A0A453DZ24 (Uncharacterized protein); A0A453FS56 (Enolase_C domain-containing protein); A0A453FT63 (Uncharacterized protein); A0A453FWM7 (Uncharacterized protein); A0A453FY38 (FBPase domain-containing protein); A0A453G352 (Fructose-bisphosphate aldolase); A0A453G7C2 (Uncharacterized protein); A0A453HQY9 (Uncharacterized protein); A0A453I6G5 (Uncharacterized protein); A0A453IFA7 (Uncharacterized protein); A0A453J1V5 (Glyceraldehyde-3-phosphate dehydrogenase); A0A453JH68 (Uncharacterized protein); A0A453JH85 (Uncharacterized protein); PFP-ALPHA (Pyrophosphate--fructose 6-phosphate 1-phosphotransferase subunit alpha); PFK-5 (ATP-dependent 6-phosphofructokinase); A0A453K4Q6 (Fructose-bisphosphate aldolase); A0A453KBV8 (Uncharacterized protein); A0A453KPW9 (AP2/ERF domain-containing protein); A0A453KQX4 (Uncharacterized protein); PFK-6 (ATP-dependent 6-phosphofructokinase); A0A453LBV0 (Uncharacterized protein); A0A453LFP2 (Uncharacterized protein); A0A453LXB0 (VARLMGL domain-containing protein); A0A453MTQ4 (Uncharacterized protein); A0A453N7G6 (Uncharacterized protein); A0A453NA26 (Uncharacterized protein); A0A453NJV8 (Glyceraldehyde-3-phosphate dehydrogenase); A0A453NKR6 (Phosphoglycerate kinase); A0A453P176 (Glyceraldehyde-3-phosphate dehydrogenase); A0A453PGT9 (Uncharacterized protein); A0A453QJQ2 (Uncharacterized protein); PFK-7 (ATP-dependent 6-phosphofructokinase); A0A453R5C3 (AP2/ERF domain-containing protein); A0A453RAU9 (Uncharacterized protein); PFP-ALPHA-3 (Pyrophosphate--fructose 6-phosphate 1-phosphotransferase subunit alpha); A0A453S118 (Glyceraldehyde-3-phosphate dehydrogenase); A0A453SZD8 (Phosphoglycerate kinase); A0A453SZW9 (Glyceraldehyde-3-phosphate dehydrogenase)
Glycolysis: A0A452XXB8 (Pyruvate kinase); A0A452Y0Y1 (Pyruvate kinase); A0A452YB54 (Phosphoglycerate kinase); A0A452YF97 (Uncharacterized protein); A0A452Z3E2 (Uncharacterized protein); A0A452ZF97 (Phosphoglycerate kinase); A0A453C4L5 (Glyceraldehyde-3-phosphate dehydrogenase); A0A453CKR1 (GRAS domain-containing protein); A0A453DG09 (Uncharacterized protein); A0A453DJ76 (Uncharacterized protein); A0A453DZ24 (Uncharacterized protein); A0A453FS56 (Enolase_C domain-containing protein); A0A453FT63 (Uncharacterized protein); A0A453FWM7 (Uncharacterized protein); A0A453G7C2 (Uncharacterized protein); A0A453HQY9 (Uncharacterized protein); A0A453I6G5 (Uncharacterized protein); A0A453IFA7 (Uncharacterized protein); A0A453J1V5 (Glyceraldehyde-3-phosphate dehydrogenase); A0A453JH68 (Uncharacterized protein); A0A453JH85 (Uncharacterized protein); PFK-5 (ATP-dependent 6-phosphofructokinase); A0A453K4Q6 (Fructose-bisphosphate aldolase); A0A453KBV8 (Uncharacterized protein); A0A453KQX4 (Uncharacterized protein); PFK-6 (ATP-dependent 6-phosphofructokinase); A0A453LFP2 (Uncharacterized protein); A0A453LXB0 (VARLMGL domain-containing protein); A0A453MTQ4 (Uncharacterized protein); A0A453N7G6 (Uncharacterized protein); A0A453NA26 (Uncharacterized protein); A0A453NJV8 (Glyceraldehyde-3-phosphate dehydrogenase); A0A453NKR6 (Phosphoglycerate kinase); A0A453P176 (Glyceraldehyde-3-phosphate dehydrogenase); A0A453PGT9 (Uncharacterized protein); A0A453QJQ2 (Uncharacterized protein); PFK-7 (ATP-dependent 6-phosphofructokinase); A0A453R5C3 (AP2/ERF domain-containing protein); A0A453RAU9 (Uncharacterized protein); PFP-ALPHA-3 (Pyrophosphate--fructose 6-phosphate 1-phosphotransferase subunit alpha); A0A453S118 (Glyceraldehyde-3-phosphate dehydrogenase); A0A453SZD8 (Phosphoglycerate kinase); A0A453SZW9 (Glyceraldehyde-3-phosphate dehydrogenase)
Glycolytic process: A0A452XXB8 (Pyruvate kinase); A0A452Y0Y1 (Pyruvate kinase); A0A452YB54 (Phosphoglycerate kinase); A0A452YF97 (Uncharacterized protein); A0A452Z3E2 (Uncharacterized protein); A0A452ZF97 (Phosphoglycerate kinase); A0A453C4L5 (Glyceraldehyde-3-phosphate dehydrogenase); A0A453DJ76 (Uncharacterized protein); A0A453DZ24 (Uncharacterized protein); A0A453FS56 (Enolase_C domain-containing protein); A0A453FT63 (Uncharacterized protein); A0A453FWM7 (Uncharacterized protein); A0A453G7C2 (Uncharacterized protein); A0A453HQY9 (Uncharacterized protein); A0A453I6G5 (Uncharacterized protein); A0A453IFA7 (Uncharacterized protein); A0A453J1V5 (Glyceraldehyde-3-phosphate dehydrogenase); A0A453JH68 (Uncharacterized protein); PFK-5 (ATP-dependent 6-phosphofructokinase); A0A453K4Q6 (Fructose-bisphosphate aldolase); A0A453KBV8 (Uncharacterized protein); A0A453KQX4 (Uncharacterized protein); PFK-6 (ATP-dependent 6-phosphofructokinase); A0A453LFP2 (Uncharacterized protein); A0A453LXB0 (VARLMGL domain-containing protein); A0A453N7G6 (Uncharacterized protein); A0A453NA26 (Uncharacterized protein); A0A453NJV8 (Glyceraldehyde-3-phosphate dehydrogenase); A0A453NKR6 (Phosphoglycerate kinase); A0A453P176 (Glyceraldehyde-3-phosphate dehydrogenase); A0A453QJQ2 (Uncharacterized protein); PFK-7 (ATP-dependent 6-phosphofructokinase); A0A453RAU9 (Uncharacterized protein); A0A453S118 (Glyceraldehyde-3-phosphate dehydrogenase); A0A453SZD8 (Phosphoglycerate kinase); A0A453SZW9 (Glyceraldehyde-3-phosphate dehydrogenase)
Glycolysis: A0A452XXB8 (Pyruvate kinase); A0A452YB54 (Phosphoglycerate kinase); A0A452ZF97 (Phosphoglycerate kinase); A0A453C4L5 (Glyceraldehyde-3-phosphate dehydrogenase); A0A453DJ76 (Uncharacterized protein); A0A453FS56 (Enolase_C domain-containing protein); A0A453FT63 (Uncharacterized protein); A0A453FWM7 (Uncharacterized protein); A0A453G7C2 (Uncharacterized protein); A0A453I6G5 (Uncharacterized protein); A0A453IFA7 (Uncharacterized protein); A0A453J1V5 (Glyceraldehyde-3-phosphate dehydrogenase); PFK-5 (ATP-dependent 6-phosphofructokinase); A0A453K4Q6 (Fructose-bisphosphate aldolase); A0A453KBV8 (Uncharacterized protein); A0A453KQX4 (Uncharacterized protein); A0A453LFP2 (Uncharacterized protein); A0A453NA26 (Uncharacterized protein); A0A453P176 (Glyceraldehyde-3-phosphate dehydrogenase); A0A453QJQ2 (Uncharacterized protein); A0A453SZW9 (Glyceraldehyde-3-phosphate dehydrogenase)
Mixed, incl. Enolase, and Glyceraldehyde-3-phosphate dehydrogenase, type I: A0A452XXB8 (Pyruvate kinase); A0A452YB54 (Phosphoglycerate kinase); A0A453C4L5 (Glyceraldehyde-3-phosphate dehydrogenase); A0A453FS56 (Enolase_C domain-containing protein); A0A453FT63 (Uncharacterized protein); A0A453G7C2 (Uncharacterized protein); A0A453I6G5 (Uncharacterized protein); A0A453J1V5 (Glyceraldehyde-3-phosphate dehydrogenase); A0A453K4Q6 (Fructose-bisphosphate aldolase); A0A453KBV8 (Uncharacterized protein); A0A453KQX4 (Uncharacterized protein); A0A453LFP2 (Uncharacterized protein); A0A453NA26 (Uncharacterized protein); A0A453QJQ2 (Uncharacterized protein); A0A453SZW9 (Glyceraldehyde-3-phosphate dehydrogenase)
Mixed, incl. Glucose catabolic process, and Putative methyltransferase: A0A452YB54 (Phosphoglycerate kinase); A0A453I6G5 (Uncharacterized protein); A0A453NA26 (Uncharacterized protein); A0A453QJQ2 (Uncharacterized protein); A0A453SZW9 (Glyceraldehyde-3-phosphate dehydrogenase)
Mixed, incl. glyceraldehyde-3-phosphate dehydrogenase (NADP+) (phosphorylating) activity, and Triosephosphate isomerase, active site: A0A453C4L5 (Glyceraldehyde-3-phosphate dehydrogenase); A0A453FS56 (Enolase_C domain-containing protein); A0A453G7C2 (Uncharacterized protein); A0A453J1V5 (Glyceraldehyde-3-phosphate dehydrogenase); A0A453K4Q6 (Fructose-bisphosphate aldolase); A0A453LFP2 (Uncharacterized protein)
Mixed, incl. Triosephosphate isomerase, and D-serine biosynthetic process: A0A452ZF97 (Phosphoglycerate kinase); A0A453DJ76 (Uncharacterized protein); A0A453FWM7 (Uncharacterized protein); A0A453IFA7 (Uncharacterized protein); A0A453P176 (Glyceraldehyde-3-phosphate dehydrogenase)
Mixed, incl. Gluconeogenesis, and Glyceraldehyde-3-phosphate dehydrogenase, type I: A0A452Y0Y1 (Pyruvate kinase); A0A452Z3E2 (Uncharacterized protein); A0A453DZ24 (Uncharacterized protein); A0A453HQY9 (Uncharacterized protein); A0A453JH68 (Uncharacterized protein); PFK-6 (ATP-dependent 6-phosphofructokinase); A0A453LXB0 (VARLMGL domain-containing protein); A0A453N7G6 (Uncharacterized protein); A0A453NJV8 (Glyceraldehyde-3-phosphate dehydrogenase); A0A453NKR6 (Phosphoglycerate kinase); PFK-7 (ATP-dependent 6-phosphofructokinase); A0A453RAU9 (Uncharacterized protein); A0A453S118 (Glyceraldehyde-3-phosphate dehydrogenase); A0A453SZD8 (Phosphoglycerate kinase)
Mixed, incl. glucose-6-phosphate isomerase activity, and Phosphoglycerate kinase, conserved site: A0A452Z3E2 (Uncharacterized protein); A0A453LXB0 (VARLMGL domain-containing protein); A0A453NKR6 (Phosphoglycerate kinase); A0A453RAU9 (Uncharacterized protein); A0A453S118 (Glyceraldehyde-3-phosphate dehydrogenase)
Mixed, incl. Triosephosphate isomerase, active site, and Phosphoglycerate kinase, conserved site: A0A453DZ24 (Uncharacterized protein); A0A453HQY9 (Uncharacterized protein); A0A453JH68 (Uncharacterized protein); A0A453NJV8 (Glyceraldehyde-3-phosphate dehydrogenase); A0A453SZD8 (Phosphoglycerate kinase)
Mixed, incl. Enolase, conserved site, and Pyrophosphate-dependent phosphofructokinase PfpB: A0A453CKR1 (GRAS domain-containing protein); A0A453DG09 (Uncharacterized protein); A0A453JH85 (Uncharacterized protein); A0A453PGT9 (Uncharacterized protein); PFP-ALPHA-3 (Pyrophosphate--fructose 6-phosphate 1-phosphotransferase subunit alpha)
Fructose-bisphosphate aldolase class-I, and Fructose-1,6-bisphosphatase, active site: A0A453C930 (Uncharacterized protein); A0A453DRY8 (Fructose-bisphosphate aldolase); A0A453FY38 (FBPase domain-containing protein); A0A453G352 (Fructose-bisphosphate aldolase); PFP-ALPHA (Pyrophosphate--fructose 6-phosphate 1-phosphotransferase subunit alpha)
Transketolase binding site, and Fructose 6-phosphate metabolic process: A0A452Z7G9 (FBPase domain-containing protein); PFK-2 (ATP-dependent 6-phosphofructokinase); A0A453DKX9 (TRANSKETOLASE_1 domain-containing protein); A0A453L6X7 (Uncharacterized protein); A0A453PJ63 (AP2/ERF domain-containing protein)
Glycolysis, and Insulin effects increased synthesis of Xylulose-5-Phosphate: A0A452XP53 (Glucose-6-phosphate isomerase); A0A452Y3B2 (CBM20 domain-containing protein); A0A452YZH8 (Phosphotransferase); A0A452Z7C0 (FBPase domain-containing protein); A0A452ZL32 (Phosphotransferase); A0A452ZMT8 (Phosphotransferase); A0A452ZQE1 (Uncharacterized protein); A0A453AHY8 (TRANSKETOLASE_1 domain-containing protein); A0A453DSZ4 (Mannose-6-phosphate isomerase); PFK-3 (ATP-dependent 6-phosphofructokinase); A0A453E6G8 (Phosphotransferase); PFK-4 (ATP-dependent 6-phosphofructokinase); A0A453G007 (FBPase domain-containing protein); A0A453G5C8 (Uncharacterized protein); A0A453GE16 (Uncharacterized protein); A0A453GLJ4 (Phosphotransferase); A0A453HXT4 (Mannose-6-phosphate isomerase); A0A453IF89 (FBPase domain-containing protein); A0A453IKN6 (Phosphomannomutase); A0A453L0A3 (Glucose-6-phosphate isomerase); PFP-ALPHA-2 (Pyrophosphate--fructose 6-phosphate 1-phosphotransferase subunit alpha); A0A453QJ84 (TRANSKETOLASE_1 domain-containing protein); PFP-BETA (Pyrophosphate--fructose 6-phosphate 1-phosphotransferase subunit beta); A0A453RXL6 (Uncharacterized protein); A0A453SFY9 (Fructose-bisphosphate aldolase); A0A453T0K4 (AP2/ERF domain-containing protein); A0A453T0V2 (FBPase domain-containing protein)
Glucose 6-phosphate metabolic process, and Fructose-1,6-bisphosphatase: A0A452XP53 (Glucose-6-phosphate isomerase); A0A452Y3B2 (CBM20 domain-containing protein); A0A452YZH8 (Phosphotransferase); A0A453AHY8 (TRANSKETOLASE_1 domain-containing protein); A0A453DSZ4 (Mannose-6-phosphate isomerase); PFK-3 (ATP-dependent 6-phosphofructokinase); A0A453E6G8 (Phosphotransferase); PFK-4 (ATP-dependent 6-phosphofructokinase); A0A453G007 (FBPase domain-containing protein); A0A453GE16 (Uncharacterized protein); A0A453GLJ4 (Phosphotransferase); A0A453HXT4 (Mannose-6-phosphate isomerase); A0A453IF89 (FBPase domain-containing protein); A0A453L0A3 (Glucose-6-phosphate isomerase); PFP-ALPHA-2 (Pyrophosphate--fructose 6-phosphate 1-phosphotransferase subunit alpha); A0A453QJ84 (TRANSKETOLASE_1 domain-containing protein); A0A453RXL6 (Uncharacterized protein); A0A453SFY9 (Fructose-bisphosphate aldolase); A0A453T0V2 (FBPase domain-containing protein)
Mixed, incl. Insulin effects increased synthesis of Xylulose-5-Phosphate, and Fructose-1,6-bisphosphatase: A0A452XP53 (Glucose-6-phosphate isomerase); A0A453AHY8 (TRANSKETOLASE_1 domain-containing protein); A0A453DSZ4 (Mannose-6-phosphate isomerase); PFK-3 (ATP-dependent 6-phosphofructokinase); A0A453G007 (FBPase domain-containing protein); A0A453GE16 (Uncharacterized protein); A0A453GLJ4 (Phosphotransferase); A0A453IF89 (FBPase domain-containing protein); PFP-ALPHA-2 (Pyrophosphate--fructose 6-phosphate 1-phosphotransferase subunit alpha); A0A453QJ84 (TRANSKETOLASE_1 domain-containing protein); A0A453RXL6 (Uncharacterized protein); A0A453SFY9 (Fructose-bisphosphate aldolase); A0A453T0V2 (FBPase domain-containing protein)
Insulin effects increased synthesis of Xylulose-5-Phosphate, and Fructose-1,6-bisphosphatase: A0A453AHY8 (TRANSKETOLASE_1 domain-containing protein); A0A453G007 (FBPase domain-containing protein); A0A453GE16 (Uncharacterized protein); A0A453IF89 (FBPase domain-containing protein); A0A453QJ84 (TRANSKETOLASE_1 domain-containing protein); A0A453RXL6 (Uncharacterized protein)
Mixed, incl. Hexokinase, and Gluconeogenesis: A0A452Y3B2 (CBM20 domain-containing protein); A0A452YZH8 (Phosphotransferase); A0A453E6G8 (Phosphotransferase); PFK-4 (ATP-dependent 6-phosphofructokinase); A0A453HXT4 (Mannose-6-phosphate isomerase); A0A453L0A3 (Glucose-6-phosphate isomerase)
Pentose-phosphate shunt, and Phosphoribosyl pyrophosphate synthetase, conserved site: A0A452XIJ7 (Uncharacterized protein); A0A452ZNV2 (6-phosphogluconate dehydrogenase, decarboxylating); A0A452ZUJ8 (TRANSKETOLASE_1 domain-containing protein); A0A453AGJ3 (Glucose-6-phosphate 1-dehydrogenase); A0A453B4U5 (Glucosamine_iso domain-containing protein); A0A453B4V0 (Probable 6-phosphogluconolactonase); A0A453BIE5 (Uncharacterized protein); A0A453BRW6 (Uncharacterized protein); A0A453BS53 (Uncharacterized protein); A0A453C991 (Glucose-6-phosphate 1-dehydrogenase); A0A453DR71 (Exonuclease domain-containing protein); A0A453F6T0 (Ribokinase); A0A453GNS9 (6-phosphogluconate dehydrogenase, decarboxylating); A0A453I7B8 (Glucose-6-phosphate 1-dehydrogenase); A0A453IVK6 (Uncharacterized protein); A0A453JWN3 (Exonuclease domain-containing protein); A0A453L7Z6 (Ribulose-phosphate 3-epimerase); A0A453LE57 (Probable 6-phosphogluconolactonase); A0A453LYQ9 (Uncharacterized protein); A0A453MZL2 (Uncharacterized protein); A0A453N4X0 (Pribosyltran_N domain-containing protein); A0A453NHM2 (Glucose-6-phosphate 1-dehydrogenase); A0A453P114 (Glucose-6-phosphate 1-dehydrogenase); A0A453PBT9 (Phosphoribulokinase); A0A453QE19 (6-phosphogluconate dehydrogenase, decarboxylating); A0A453QEI7 (6PGD domain-containing protein); A0A453RQ36 (Glucosamine_iso domain-containing protein); A0A453SKS8 (Pribosyltran_N domain-containing protein)
Pentose-phosphate shunt, oxidative branch, and 6-Phosphogluconolactonase: A0A452XIJ7 (Uncharacterized protein); A0A452ZNV2 (6-phosphogluconate dehydrogenase, decarboxylating); A0A452ZUJ8 (TRANSKETOLASE_1 domain-containing protein); A0A453AGJ3 (Glucose-6-phosphate 1-dehydrogenase); A0A453B4U5 (Glucosamine_iso domain-containing protein); A0A453B4V0 (Probable 6-phosphogluconolactonase); A0A453C991 (Glucose-6-phosphate 1-dehydrogenase); A0A453GNS9 (6-phosphogluconate dehydrogenase, decarboxylating); A0A453I7B8 (Glucose-6-phosphate 1-dehydrogenase); A0A453JWN3 (Exonuclease domain-containing protein); A0A453LE57 (Probable 6-phosphogluconolactonase); A0A453NHM2 (Glucose-6-phosphate 1-dehydrogenase); A0A453P114 (Glucose-6-phosphate 1-dehydrogenase); A0A453QE19 (6-phosphogluconate dehydrogenase, decarboxylating); A0A453QEI7 (6PGD domain-containing protein); A0A453RQ36 (Glucosamine_iso domain-containing protein)
Pentose-phosphate shunt, oxidative branch, and 6-Phosphogluconolactonase: A0A452ZNV2 (6-phosphogluconate dehydrogenase, decarboxylating); A0A453AGJ3 (Glucose-6-phosphate 1-dehydrogenase); A0A453B4U5 (Glucosamine_iso domain-containing protein); A0A453C991 (Glucose-6-phosphate 1-dehydrogenase); A0A453GNS9 (6-phosphogluconate dehydrogenase, decarboxylating); A0A453I7B8 (Glucose-6-phosphate 1-dehydrogenase); A0A453LE57 (Probable 6-phosphogluconolactonase); A0A453NHM2 (Glucose-6-phosphate 1-dehydrogenase); A0A453QE19 (6-phosphogluconate dehydrogenase, decarboxylating); A0A453RQ36 (Glucosamine_iso domain-containing protein)
Pentose shunt, and Glucose metabolism: A0A452ZNV2 (6-phosphogluconate dehydrogenase, decarboxylating); A0A453GNS9 (6-phosphogluconate dehydrogenase, decarboxylating); A0A453I7B8 (Glucose-6-phosphate 1-dehydrogenase); A0A453LE57 (Probable 6-phosphogluconolactonase); A0A453NHM2 (Glucose-6-phosphate 1-dehydrogenase)
Pentose-phosphate shunt, non-oxidative branch, and Phosphoribosyl pyrophosphate synthetase, conserved site: A0A453BIE5 (Uncharacterized protein); A0A453BRW6 (Uncharacterized protein); A0A453BS53 (Uncharacterized protein); A0A453DR71 (Exonuclease domain-containing protein); A0A453F6T0 (Ribokinase); A0A453IVK6 (Uncharacterized protein); A0A453L7Z6 (Ribulose-phosphate 3-epimerase); A0A453LYQ9 (Uncharacterized protein); A0A453MZL2 (Uncharacterized protein); A0A453N4X0 (Pribosyltran_N domain-containing protein); A0A453PBT9 (Phosphoribulokinase); A0A453SKS8 (Pribosyltran_N domain-containing protein)
Phosphoribosyl pyrophosphate synthetase, conserved site, and Ribose-5-phosphate isomerase, type A, subgroup: A0A453BIE5 (Uncharacterized protein); A0A453BRW6 (Uncharacterized protein); A0A453DR71 (Exonuclease domain-containing protein); A0A453F6T0 (Ribokinase); A0A453N4X0 (Pribosyltran_N domain-containing protein); A0A453SKS8 (Pribosyltran_N domain-containing protein)
Pentose-phosphate shunt, non-oxidative branch: A0A453IVK6 (Uncharacterized protein); A0A453L7Z6 (Ribulose-phosphate 3-epimerase); A0A453LYQ9 (Uncharacterized protein); A0A453MZL2 (Uncharacterized protein); A0A453PBT9 (Phosphoribulokinase)
Valine catabolic process: A0A453D1B1 (Aldedh domain-containing protein); A0A453FFR8 (Uncharacterized protein); A0A453FIK8 (Uncharacterized protein); A0A453RB22 (Aldedh domain-containing protein); A0A453SB17 (Uncharacterized protein); A0A453SWN2 (3-hydroxyisobutyrate dehydrogenase)
Mixed, incl. FAD-linked oxidase-like, C-terminal, and Methylglyoxal catabolic process to lactate: A0A452XEM4 (Cytokin-bind domain-containing protein); A0A452XGV5 (Uncharacterized protein); A0A452XIV8 (FAD-binding PCMH-type domain-containing protein); A0A452XZR2 (ALO domain-containing protein); A0A452YGR7 (FAD-binding PCMH-type domain-containing protein); A0A453AH22 (VOC domain-containing protein); A0A453B6D9 (Uncharacterized protein); A0A453BI59 (Uncharacterized protein); A0A453BVE9 (Uncharacterized protein); A0A453CYF8 (FAD-binding PCMH-type domain-containing protein); A0A453D311 (Uncharacterized protein); A0A453DDS7 (Uncharacterized protein); A0A453E4R8 (FMN_red domain-containing protein); A0A453EDQ9 (FAD-binding PCMH-type domain-containing protein); A0A453EE21 (Uncharacterized protein); A0A453GL67 (FAD-binding PCMH-type domain-containing protein); A0A453H6D6 (Uncharacterized protein); A0A453I5T2 (Lactamase_B domain-containing protein); A0A453J2P6 (Catalase); A0A453JHR3 (Uncharacterized protein); A0A453JTL7 (Uncharacterized protein); A0A453LC67 (Lactamase_B domain-containing protein); A0A453MPB4 (Rhodanese domain-containing protein); A0A453MUF4 (Uncharacterized protein); A0A453MVK4 (Catalase); A0A453N3X2 (FAD-binding PCMH-type domain-containing protein); A0A453NDF2 (Rhodanese domain-containing protein); A0A453NSC2 (FAD-binding PCMH-type domain-containing protein); A0A453NSD4 (FAD-binding PCMH-type domain-containing protein); A0A453QE66 (Uncharacterized protein); A0A453QMZ0 (Uncharacterized protein); A0A453QQ14 (Uncharacterized protein); A0A453QRJ4 (Uncharacterized protein); A0A453QVC8 (FAD-binding PCMH-type domain-containing protein); A0A453QZH6 (Rhodanese domain-containing protein); A0A453S677 (Uncharacterized protein); A0A453SBG3 (Uncharacterized protein); A0A453SCL1 (FAD-binding PCMH-type domain-containing protein); A0A453SMF1 (Uncharacterized protein); A0A453SPW6 (ALO domain-containing protein); A0A453STR5 (Uncharacterized protein); A0A453T913 (Cytokin-bind domain-containing protein); A0A453T980 (Cytokin-bind domain-containing protein); A0A453TB09 (Catalase)
Mixed, incl. Methylglyoxal catabolic process to lactate, and Catalase activity: A0A452XGV5 (Uncharacterized protein); A0A452XZR2 (ALO domain-containing protein); A0A453AH22 (VOC domain-containing protein); A0A453DDS7 (Uncharacterized protein); A0A453E4R8 (FMN_red domain-containing protein); A0A453EE21 (Uncharacterized protein); A0A453I5T2 (Lactamase_B domain-containing protein); A0A453J2P6 (Catalase); A0A453JHR3 (Uncharacterized protein); A0A453JTL7 (Uncharacterized protein); A0A453LC67 (Lactamase_B domain-containing protein); A0A453MPB4 (Rhodanese domain-containing protein); A0A453MUF4 (Uncharacterized protein); A0A453MVK4 (Catalase); A0A453N3X2 (FAD-binding PCMH-type domain-containing protein); A0A453NDF2 (Rhodanese domain-containing protein); A0A453NSD4 (FAD-binding PCMH-type domain-containing protein); A0A453QVC8 (FAD-binding PCMH-type domain-containing protein); A0A453QZH6 (Rhodanese domain-containing protein); A0A453S677 (Uncharacterized protein); A0A453SBG3 (Uncharacterized protein); A0A453STR5 (Uncharacterized protein); A0A453T913 (Cytokin-bind domain-containing protein); A0A453TB09 (Catalase)
Mixed, incl. Methylglyoxal catabolic process to lactate, and Catalase activity: A0A452XZR2 (ALO domain-containing protein); A0A453AH22 (VOC domain-containing protein); A0A453DDS7 (Uncharacterized protein); A0A453I5T2 (Lactamase_B domain-containing protein); A0A453J2P6 (Catalase); A0A453JHR3 (Uncharacterized protein); A0A453JTL7 (Uncharacterized protein); A0A453LC67 (Lactamase_B domain-containing protein); A0A453MVK4 (Catalase); A0A453N3X2 (FAD-binding PCMH-type domain-containing protein); A0A453NSD4 (FAD-binding PCMH-type domain-containing protein); A0A453QVC8 (FAD-binding PCMH-type domain-containing protein); A0A453QZH6 (Rhodanese domain-containing protein); A0A453S677 (Uncharacterized protein); A0A453SBG3 (Uncharacterized protein); A0A453STR5 (Uncharacterized protein); A0A453T913 (Cytokin-bind domain-containing protein); A0A453TB09 (Catalase)
Catalase activity, and Glyoxalase III activity: A0A453J2P6 (Catalase); A0A453JHR3 (Uncharacterized protein); A0A453MVK4 (Catalase); A0A453S677 (Uncharacterized protein); A0A453TB09 (Catalase)
Hydroxyacylglutathione hydrolase, and Lactoylglutathione lyase activity: A0A453AH22 (VOC domain-containing protein); A0A453DDS7 (Uncharacterized protein); A0A453I5T2 (Lactamase_B domain-containing protein); A0A453LC67 (Lactamase_B domain-containing protein); A0A453SBG3 (Uncharacterized protein)
Mixed, incl. Cytokinin dehydrogenase activity, and Iron import into cell: A0A452XEM4 (Cytokin-bind domain-containing protein); A0A452YGR7 (FAD-binding PCMH-type domain-containing protein); A0A453B6D9 (Uncharacterized protein); A0A453BI59 (Uncharacterized protein); A0A453BVE9 (Uncharacterized protein); A0A453CYF8 (FAD-binding PCMH-type domain-containing protein); A0A453D311 (Uncharacterized protein); A0A453EDQ9 (FAD-binding PCMH-type domain-containing protein); A0A453GL67 (FAD-binding PCMH-type domain-containing protein); A0A453NSC2 (FAD-binding PCMH-type domain-containing protein); A0A453QE66 (Uncharacterized protein); A0A453QMZ0 (Uncharacterized protein); A0A453QQ14 (Uncharacterized protein); A0A453QRJ4 (Uncharacterized protein); A0A453SCL1 (FAD-binding PCMH-type domain-containing protein); A0A453SMF1 (Uncharacterized protein); A0A453SPW6 (ALO domain-containing protein); A0A453T980 (Cytokin-bind domain-containing protein)
